Photosynthesis > photophosphorylation > ATP synthase complex > peripheral CF1 subcomplex > subunit delta
Acer truncatum, MapMan bin assignment (PLAZA 5.0)

Identifier: 1.1.9.2.4
Parent bin: Photosynthesis > photophosphorylation > ATP synthase complex > peripheral CF1 subcomplex

Genes assigned to this bin (1):
- Atru.chr13.1881
